1769779.3 (emmamglass/ProbioticsAndWomensHealth): Porphyrin and chlorophyll metabolism
Organism: Microbulbifer aggregans
31 reactions and 33 genes.
The model file names no subsystems; reactions are grouped by the subsystem or pathway that their identifiers have in BiGG, VMH, KEGG or MetaCyc, so a group may be only a fragment of its pathway.
Gene identifiers with a prefix, such as hse:Hsero_2643, appear to be sequence matches in KEGG and can belong to other species.

reaction | equation | compartment | EC | gene rule | PMID
Adenosylcobinamide-Phosphate Synthase | (R)-1-Aminopropan-2-yl phosphate + Adenosylcobyric acid + ATP ⇌ ADP + Phosphate + H+ + Adenosyl cobinamide phosphate | cytosol | 6.3.1.10 | hse:Hsero_2643 | -
rxn04413 | GTP + Adenosyl cobinamide ⇌ GDP + Adenosyl cobinamide phosphate + H+ | cytosol | 2.7.1.156 | gru:GCWB2_05290 | -
Adenosyl cobinamide phosphate guanyltransferase | GTP + Adenosyl cobinamide phosphate ⇌ Adenosylcobinamide-GDP + PPi | cytosol | 2.7.7.62 | gru:GCWB2_05290 | -
Adenosyl cobinamide kinase | Adenosyl cobinamide + ATP ⇌ Adenosyl cobinamide phosphate + ADP + H+ | cytosol | 2.7.1.156 | gru:GCWB2_05290 | -
adenosylcobyric acid:(R)-1-aminopropan-2-ol ligase (ADP-forming) | 1-Aminopropan-2-ol + ATP + Adenosylcobyric acid ⇌ ADP + Phosphate + H+ + Adenosyl cobinamide | cytosol | 6.3.1.10 | hse:Hsero_2643 | -
ATP:cobinamide Cobeta-adenosyltransferase | Cobinamide + ATP ⇌ Triphosphate + Adenosyl cobinamide | cytosol | 2.5.1.17 | micc:AUP74_00337 | -
ATP:cob(I)yrinic acid-a,c-diamide Cobeta-adenosyltransferase | Cob(I)yrinate diamide + ATP ⇌ Adenosyl cobyrinate diamide + Triphosphate | cytosol | 2.5.1.17 | micc:AUP74_00337 | -
Atp:Cob(I)Alamin Co-Beta-Adenosyltransferase | Cbl + ATP ⇌ Calomide + Triphosphate | cytosol | 2.5.1.17 | micc:AUP74_00337 | -
(S)-4-Amino-5-oxopentanoate 4,5-aminomutase | L-Glutamate1-semialdehyde ⇌ 5-Aminolevulinate | cytosol | 5.4.3.8 | micc:AUP74_01333 or snr:SNOUR_37845 | -
5-Aminolevulinate hydro-lyase(adding 5-aminolevulinate and | 2 5-Aminolevulinate → 2 H2O + H+ + Porphobilinogen | cytosol | 4.2.1.24 | micc:AUP74_01331 | -
(4-[2-carboxyethyl]-3-[carboxymethyl]pyrrol-2-yl)methyltransferase (hydrolysing) | 4 Porphobilinogen + H2O → Hydroxymethylbilane + 4 NH3 | cytosol | 2.5.1.61, 4.3.1.8 | micc:AUP74_01146 | -
Hydroxymethylbilane hydro-lyase(cyclizing) | Hydroxymethylbilane ⇌ H2O + UroporphyrinogenIII | cytosol | 4.2.1.75 | micc:AUP74_01145 | -
Uroporphyrinogen Iii Decarboxylase | UroporphyrinogenIII + 4 H+ → 4 CO2 + CoproporphyrinogenIII | cytosol | 4.1.1.37 | micc:AUP74_01167 | -
Coproporphyrinogen Iii Oxidase | CoproporphyrinogenIII + O2 + 2 H+ → ProtoporphyrinogenIX + 2 H2O + 2 CO2 | cytosol | 1.3.3.3 | micc:AUP74_00930 | -
Coproporphyrinogen-Iii:S-Adenosyl-L-Methionine Oxidoreductase(Decarboxylating) | 2 S-Adenosyl-L-methionine + CoproporphyrinogenIII ⇌ 2 5'-Deoxyadenosine + 2 CO2 + 2 L-Methionine + ProtoporphyrinogenIX | cytosol | 1.3.98.3, 1.3.99.22 | micc:AUP74_00324 or cap:CLDAP_23350 | -
Protoporphyrinogen Oxidase (Ppox) | 3 O2 + 2 ProtoporphyrinogenIX ⇌ 6 H2O + 2 Protoporphyrin | cytosol | 1.3.3.4 | cdd:CDCE8392_0360 | -
FCLT | Protoporphyrin + Fe2+ ⇌ Heme + 2 H+ | cytosol | 4.99.1.1 | micc:AUP74_03085 | -
Heme O Biosynthesis | H2O + Heme + Farnesyldiphosphate ⇌ hemeO + PPi + H+ | cytosol | 2.5.1.- | micc:AUP74_00957 | -
Magnesium-protoporphyrin IX chelatase | Mg + H2O + ATP + Protoporphyrin ⇌ Mg-protoporphyrin IX + ADP + Phosphate + 3 H+ | cytosol | 6.6.1.1 | mka:MK0192 or erk:CD351_13830 | -
Uroporphyrinogen Methyltransferase | 2 S-Adenosyl-L-methionine + UroporphyrinogenIII ⇌ Precorrin 2 + 2 S-Adenosyl-homocysteine + H+ | cytosol | 2.1.1.107 | micc:AUP74_01144 or micc:AUP74_02574 | -
S-Adenosyl-L-Methionine:Cobalt-Precorrin-5B (C1)-Methyltransferase | S-Adenosyl-L-methionine + Cobalt-precorrin 5B ⇌ S-Adenosyl-homocysteine + Cobalt-precorrin 6 + H+ | cytosol | 2.1.1.195 | pth:PTH_0951 or fpa:FPR_29210 or fpr:FP2_02770 or fpra:CG447_11805 | -
S-Adenosyl-L-methionine:uroporphyrin-III C-methyltransferase | NAD + Precorrin 2 ⇌ NADH + 2 H+ + Sirohydrochlorin | cytosol | 1.3.1.76 | micc:AUP74_02574 | -
Anaerobic Cobalt Chelatase | Co2+ + Sirohydrochlorin ⇌ Cobalt-precorrin 2 + 2 H+ | cytosol | 4.99.1.3 | kal:KALB_1452 | -
Sirohydrochlorin Ferrochelatase | Sirohydrochlorin + Fe2+ ⇌ Siroheme + 2 H+ | cytosol | 4.99.1.4 | micc:AUP74_02574 | -
Atp-Dependent Ferredoxin:Protochlorophyllide-A 7,8-Oxidoreductase | Protochlorophyllide + H2O + ATP + H+ ⇌ Chlorophyllide + ADP + Phosphate | cytosol | 1.18.-.-, 1.3.7.7 | hmo:HM1_0685 | -
Ferroxidase, Iron Ii:Oxygen Oxidoreductase | O2 + 4 H+ + 4 Fe2+ ⇌ 4 fe3 + 2 H2O | cytosol | 1.16.3.1 | dvn:HQ394_11640 or shum:STHU_50010 or micc:AUP74_03263 | -
RXN-10642 | UroporphyrinogenI + 4 H+ → CoproporphyrinogenI + 4 CO2 | cytosol | 4.1.1.37 | micc:AUP74_01167 | -
CobT | Dimethylbenzimidazole + Nicotinate ribonucleotide ⇌ H+ + Niacin + alpha-Ribazole 5'-phosphate | cytosol | 2.4.2.21 | bpsa:BBU_1201 | -
alpha-ribazole 5-phosphate phosphatase | alpha-Ribazole 5'-phosphate + H2O → alpha-Ribazole + Phosphate | cytosol | 3.1.3.73 | kre:GWK63_00375 or mvz:myaer102_25750 | -
precorrin-8X methylmutase | Cobalt-precorrin 8 ⇌ Cobyrinate + H+ | cytosol | 5.4.1.2, 5.4.99.60 | ava:Ava_3862 or noe:CLI64_17135 | -
Precorrin 8X 11,12-methylmutase | Precorrin 8 + 3 H+ ⇌ Hydrogenobyrinate | cytosol | 5.4.1.2, 5.4.99.61 | ava:Ava_3862 or noe:CLI64_17135 | -

Genes: gru:GCWB2_05290, hse:Hsero_2643, micc:AUP74_01333, snr:SNOUR_37845, micc:AUP74_03085, pth:PTH_0951, fpa:FPR_29210, fpr:FP2_02770, fpra:CG447_11805, kal:KALB_1452, hmo:HM1_0685, micc:AUP74_00930, micc:AUP74_00324, cap:CLDAP_23350, dvn:HQ394_11640, shum:STHU_50010, micc:AUP74_03263, micc:AUP74_00957, micc:AUP74_01146, kre:GWK63_00375, mvz:myaer102_25750, micc:AUP74_01167, bpsa:BBU_1201, cdd:CDCE8392_0360, micc:AUP74_01144, micc:AUP74_02574, micc:AUP74_00337, ava:Ava_3862, noe:CLI64_17135, mka:MK0192, erk:CD351_13830, micc:AUP74_01331, micc:AUP74_01145